EMBL GEMs Lactobacillus farraginis DSM 18382 JCM 14108: Butanoate metabolism
Organism: Lactobacillus farraginis DSM 18382 JCM 14108
6 reactions and 3 genes.
The model file names no subsystems; reactions are grouped by the subsystem or pathway that their identifiers have in BiGG, VMH, KEGG or MetaCyc, so a group may be only a fragment of its pathway.

1. R R  butanediol dehydrogenase (BTDD_RR), EC 1.1.1.4
   NAD+ + R R 2 3 Butanediol <=> H+ + NADH + R Acetoin  (cytosol)
   Genes: WP_035178060.1

2. Acetoin dehydrogenase (ACTD), EC 1.1.1.303
   NAD+ + R Acetoin => H+ + NADH + Diacetyl  (cytosol)
   Genes: WP_035181532.1

3. Acetoin dehydrogenase (ACTDa)
   NADP+ + R Acetoin => H+ + NADPH + Diacetyl  (cytosol)
   Genes: WP_035181532.1

4. Butyrate kinase (BUTKr), EC 2.7.2.7
   ATP + Butyrate (n-C4:0) => ADP + Butanoyl phosphate  (cytosol)

5. Phosphate butyryltransferase (PBUTT), EC 2.3.1.19
   Butanoyl-CoA + Phosphate <=> CoA + Butanoyl phosphate  (cytosol)
   Genes: WP_035180226.1

6. HCO3 equilibration reaction (HCO3E), EC 4.2.1.1
   CO2 + H2O <=> H+ + Bicarbonate  (cytosol)
   Genes: none (spontaneous)

Genes: WP_035181532.1, WP_035178060.1, WP_035180226.1